Pathway: Carbon fixation in photosynthetic organisms - Entomomonas moraniae
KEGG pathway emo00710
Organism: Entomomonas moraniae (Prokaryotes > Bacteria > other Gammaproteobacteria > Entomomonas)
The steps and any description are KEGG's general ones. This genome's genes are matched to them by orthology.
Class: Metabolism > Energy metabolism

## Reductive pentose phosphate cycle (Calvin cycle) (module M00165, partly present)
1. CO2 + D-Ribulose 1,5-bisphosphate => 3-Phospho-D-glycerate. Reaction R00024. No gene is listed for this step.
2. 3-Phospho-D-glycerate => 3-Phospho-D-glyceroyl phosphate. ATP + 3-Phospho-D-glycerate <=> ADP + 3-Phospho-D-glyceroyl phosphate (R01512, EC 2.7.2.3). Catalysed by phosphoglycerate kinase: DM558_11360.
3. 3-Phospho-D-glyceroyl phosphate => D-Glyceraldehyde 3-phosphate. D-Glyceraldehyde 3-phosphate + Orthophosphate + NAD+ <=> 3-Phospho-D-glyceroyl phosphate + NADH + H+ (R01061, EC 1.2.1.12). Catalysed by glyceraldehyde 3-phosphate dehydrogenase (phosphorylating): DM558_12140.
4. D-Glyceraldehyde 3-phosphate <=> Glycerone phosphate (R01015, EC 5.3.1.1). Catalysed by triosephosphate isomerase (TIM): DM558_07835.
5. D-Glyceraldehyde 3-phosphate + Glycerone phosphate => D-Fructose 1,6-bisphosphate. D-Fructose 1,6-bisphosphate <=> Glycerone phosphate + D-Glyceraldehyde 3-phosphate (R01068, EC 4.1.2.13). Catalysed by fructose-bisphosphate aldolase, class II: fba (DM558_11370).
6. D-Fructose 1,6-bisphosphate => D-Fructose 6-phosphate. D-Fructose 1,6-bisphosphate + H2O <=> D-Fructose 6-phosphate + Orthophosphate (R00762, EC 3.1.3.11). Catalysed by fructose-1,6-bisphosphatase I: DM558_03230.
7. D-Fructose 6-phosphate + D-Glyceraldehyde 3-phosphate <=> D-Erythrose 4-phosphate + D-Xylulose 5-phosphate (R01067, EC 2.2.1.1). Catalysed by transketolase: tkt (DM558_11355).
8. D-Erythrose 4-phosphate + Glycerone phosphate => Sedoheptulose 1,7-bisphosphate. Sedoheptulose 1,7-bisphosphate <=> Glycerone phosphate + D-Erythrose 4-phosphate (R01829, EC 4.1.2.13). Catalysed by fructose-bisphosphate aldolase, class II: fba.
9. From the product of step 7: D-Erythrose 4-phosphate + D-Fructose 6-phosphate => Sedoheptulose 7-phosphate + D-Glyceraldehyde 3-phosphate. Sedoheptulose 7-phosphate + D-Glyceraldehyde 3-phosphate <=> D-Erythrose 4-phosphate + D-Fructose 6-phosphate (R08575, EC 2.2.1.2). Catalysed by transaldolase: tal (DM558_15215).
10. From the product of step 8: Sedoheptulose 1,7-bisphosphate => Sedoheptulose 7-phosphate. Reaction R01845. No gene is listed for this step.
11. Sedoheptulose 7-phosphate + D-Glyceraldehyde 3-phosphate <=> D-Ribose 5-phosphate + D-Xylulose 5-phosphate (R01641, EC 2.2.1.1). Catalysed by transketolase: tkt.
12. D-Ribose 5-phosphate <=> D-Ribulose 5-phosphate (R01056, EC 5.3.1.6). Catalysed by ribose 5-phosphate isomerase A: rpiA (DM558_15340).
13. From the product of step 11: D-Xylulose 5-phosphate => D-Ribulose 5-phosphate. D-Ribulose 5-phosphate <=> D-Xylulose 5-phosphate (R01529, EC 5.1.3.1). Catalysed by ribulose-phosphate 3-epimerase: DM558_11860.
14. D-Ribulose 5-phosphate => D-Ribulose 1,5-bisphosphate. Reaction R01523. No gene is listed for this step.

## Further reactions
  Oxaloacetate => (S)-Malate. (S)-Malate + NAD+ <=> Oxaloacetate + NADH + H+ (R00342, EC 1.1.1.37). Catalysed by malate dehydrogenase: DM558_01225.
  Oxaloacetate => Phosphoenolpyruvate. ATP + Oxaloacetate <=> ADP + Phosphoenolpyruvate + CO2 (R00341, EC 4.1.1.49). Catalysed by phosphoenolpyruvate carboxykinase (ATP): DM558_03085.
  (S)-Malate <=> Pyruvate + CO2. (S)-Malate + NADP+ <=> Pyruvate + CO2 + NADPH + H+ (R00216, EC 1.1.1.40). Catalysed by malate dehydrogenase (oxaloacetate-decarboxylating)(NADP+): DM558_09290.
